Purine nucleoside salvage in Streptomyces roseus

Class: Purine metabolism. Proteins placed by automatic annotation (unreviewed entries).

Member: purine-nucleoside phosphorylase (EC 2.4.2.1). Genes: ACS04_01550 (A0A0J6XWB2)
  a purine D-ribonucleoside + phosphate = a purine nucleobase + alpha-D-ribose 1-phosphate [RHEA:19805]
Member: purine-nucleoside phosphorylase (EC 2.4.2.1). Genes: ACS04_08090 (A0A0J7AMA3)
  a purine 2'-deoxy-D-ribonucleoside + phosphate = a purine nucleobase + 2-deoxy-alpha-D-ribose 1-phosphate [RHEA:36431]
